Organism: Pseudoalteromonas porphyrae. Proteins placed by automatic annotation (unreviewed entries).

Sub-pathway: 5-phospho-alpha-D-ribose 1-diphosphate from D-ribose 5-phosphate (route I)
Step 1 of 1: ribose-phosphate diphosphokinase (EC 2.7.6.1). Genes: prs (ADS77_16135, A0A0N1EGS2)
  D-ribose 5-phosphate + ATP = 5-phospho-alpha-D-ribose 1-diphosphate + AMP + H(+) [RHEA:15609]

Not placed at a step:
Member: phosphopentomutase (EC 5.4.2.7). Genes: deoB (ADS77_01105, A0A0N1MWR4)
  alpha-D-ribose 1-phosphate = D-ribose 5-phosphate [RHEA:18793]
  2-deoxy-alpha-D-ribose 1-phosphate = 2-deoxy-D-ribose 5-phosphate [RHEA:27658]

Pathway: 5-phospho-alpha-D-ribose 1-diphosphate biosynthesis (metabolic intermediate biosynthesis) in Pseudoalteromonas porphyrae.
